# Folate biosynthesis - Cronobacter condimenti
KEGG pathway ccon00790
Organism: Cronobacter condimenti (Prokaryotes > Bacteria > Enterobacteria > Cronobacter)
Genes are placed on KEGG's reference pathway by orthology. The organism may not use every step.
Class: Metabolism > Metabolism of cofactors and vitamins

Tetrahydrofolate biosynthesis, GTP => THF (module M00126, complete in this genome)
1. GTP => Formamidopyrimidine nucleoside triphosphate. GTP + H2O <=> Formamidopyrimidine nucleoside triphosphate (R00428, EC 3.5.4.16). Catalysed by GTP cyclohydrolase IA: folE (AFK62_12930).
2. Formamidopyrimidine nucleoside triphosphate => 2,5-Diaminopyrimidine nucleoside triphosphate. Formamidopyrimidine nucleoside triphosphate + H2O <=> 2,5-Diaminopyrimidine nucleoside triphosphate + Formate (R05046, EC 3.5.4.16). Catalysed by GTP cyclohydrolase IA: folE.
3. 2,5-Diaminopyrimidine nucleoside triphosphate <=> 2,5-Diamino-6-(5'-triphosphoryl-3',4'-trihydroxy-2'-oxopentyl)-amino-4-oxopyrimidine (R05048, EC 3.5.4.16). Catalysed by GTP cyclohydrolase IA: folE.
4. 2,5-Diamino-6-(5'-triphosphoryl-3',4'-trihydroxy-2'-oxopentyl)-amino-4-oxopyrimidine => 7,8-Dihydroneopterin 3'-triphosphate. 7,8-Dihydroneopterin 3'-triphosphate + H2O <=> 2,5-Diamino-6-(5'-triphosphoryl-3',4'-trihydroxy-2'-oxopentyl)-amino-4-oxopyrimidine (R04639, EC 3.5.4.16). Catalysed by GTP cyclohydrolase IA: folE.
5. 7,8-Dihydroneopterin 3'-triphosphate => Dihydroneopterin phosphate. 7,8-Dihydroneopterin 3'-triphosphate + H2O <=> Dihydroneopterin phosphate + Diphosphate (R04638, EC 3.6.1.67). Catalysed by dihydroneopterin triphosphate diphosphatase: nudB (AFK62_11610).
6. Dihydroneopterin phosphate => 7,8-Dihydroneopterin. Reaction R04621. No gene is listed for this step.
7. 7,8-Dihydroneopterin => 6-(Hydroxymethyl)-7,8-dihydropterin. 7,8-Dihydroneopterin <=> Glycolaldehyde + 6-(Hydroxymethyl)-7,8-dihydropterin (R03504, EC 4.1.2.25). Catalysed by 7,8-dihydroneopterin aldolase/epimerase/oxygenase: folB (AFK62_16560).
8. 6-(Hydroxymethyl)-7,8-dihydropterin => 6-Hydroxymethyl-7,8-dihydropterin diphosphate. ATP + 6-(Hydroxymethyl)-7,8-dihydropterin <=> AMP + 6-Hydroxymethyl-7,8-dihydropterin diphosphate (R03503, EC 2.7.6.3). Catalysed by 2-amino-4-hydroxy-6-hydroxymethyldihydropteridine diphosphokinase: AFK62_03890.
9. From the product of step 7: 6-(Hydroxymethyl)-7,8-dihydropterin => Dihydropteroate. 6-(Hydroxymethyl)-7,8-dihydropterin + 4-Aminobenzoate <=> Dihydropteroate + H2O (R03066, EC 2.5.1.15). Catalysed by dihydropteroate synthase: folP (AFK62_02250).
10. From the product of step 8: 6-Hydroxymethyl-7,8-dihydropterin diphosphate => Dihydropteroate. 6-Hydroxymethyl-7,8-dihydropterin diphosphate + 4-Aminobenzoate <=> Diphosphate + Dihydropteroate (R03067, EC 2.5.1.15). Catalysed by dihydropteroate synthase: folP.
11. Dihydropteroate => Dihydrofolate. ATP + Dihydropteroate + L-Glutamate <=> ADP + Orthophosphate + Dihydrofolate (R02237, EC 6.3.2.12, 6.3.2.17). Catalysed by dihydrofolate synthase / folylpolyglutamate synthase: AFK62_13575.
12. Dihydrofolate <=> Tetrahydrofolate. Tetrahydrofolate + NAD+ <=> Dihydrofolate + NADH + H+ (R00936, EC 1.5.1.3). Catalysed by dihydrofolate reductase: folA (AFK62_03475); dihydromonapterin reductase / dihydrofolate reductase: AFK62_09165. Alternatively: Tetrahydrofolate + NADP+ <=> Dihydrofolate + NADPH + H+ (R00939, EC 1.5.1.3). Catalysed by dihydrofolate reductase: folA; dihydromonapterin reductase / dihydrofolate reductase: AFK62_09165.

PreQ1 biosynthesis, GTP => 7-Aminomethyl-7-deazaguanine (module M00988, complete in this genome)
1. GTP => Formamidopyrimidine nucleoside triphosphate. Reaction R00428 (folE), as in step 1 of module M00126.
2. Formamidopyrimidine nucleoside triphosphate => 2,5-Diaminopyrimidine nucleoside triphosphate. Reaction R05046 (folE), as in step 2 of module M00126.
3. 2,5-Diaminopyrimidine nucleoside triphosphate => 2,5-Diamino-6-(5'-triphosphoryl-3',4'-trihydroxy-2'-oxopentyl)-amino-4-oxopyrimidine. Reaction R05048 (folE), as in step 3 of module M00126.
4. 2,5-Diamino-6-(5'-triphosphoryl-3',4'-trihydroxy-2'-oxopentyl)-amino-4-oxopyrimidine => 7,8-Dihydroneopterin 3'-triphosphate. Reaction R04639 (folE), as in step 4 of module M00126.
5. 7,8-Dihydroneopterin 3'-triphosphate => 6-Carboxy-5,6,7,8-tetrahydropterin. 7,8-Dihydroneopterin 3'-triphosphate + H2O <=> 6-Carboxy-5,6,7,8-tetrahydropterin + Acetaldehyde + Triphosphate (R09959, EC 4.1.2.50). Catalysed by 6-pyruvoyltetrahydropterin/6-carboxytetrahydropterin synthase: AFK62_15720.
6. 6-Carboxy-5,6,7,8-tetrahydropterin => 7-Carboxy-7-carbaguanine. 6-Carboxy-5,6,7,8-tetrahydropterin <=> 7-Carboxy-7-carbaguanine + Ammonia (R10002, EC 4.3.99.3). Catalysed by 7-carboxy-7-deazaguanine synthase: AFK62_15725.
7. 7-Carboxy-7-carbaguanine => 7-Cyano-7-carbaguanine. 2 ATP + Ammonia + 7-Carboxy-7-carbaguanine <=> 2 AMP + 2 Diphosphate + 7-Cyano-7-carbaguanine (R09978, EC 6.3.4.20). Catalysed by 7-cyano-7-deazaguanine synthase: AFK62_05165.
8. 7-Cyano-7-carbaguanine => 7-Aminomethyl-7-carbaguanine. 7-Aminomethyl-7-carbaguanine + 2 NADP+ <=> 7-Cyano-7-carbaguanine + 2 NADPH + 2 H+ (R07605, EC 1.7.1.13). Catalysed by 7-cyano-7-deazaguanine reductase: queF (AFK62_15805).

Molybdenum cofactor biosynthesis, GTP => molybdenum cofactor (module M00880, complete in this genome)
1. GTP => (8S)-3',8-Cyclo-7,8-dihydroguanosine 5'-triphosphate. GTP + S-Adenosyl-L-methionine + Reduced acceptor <=> (8S)-3',8-Cyclo-7,8-dihydroguanosine 5'-triphosphate + 5'-Deoxyadenosine + L-Methionine + Acceptor (R09394, EC 4.1.99.22). Catalysed by GTP 3',8-cyclase: moaA (AFK62_06375).
2. (8S)-3',8-Cyclo-7,8-dihydroguanosine 5'-triphosphate => Precursor Z. (8S)-3',8-Cyclo-7,8-dihydroguanosine 5'-triphosphate + H2O <=> Precursor Z + Diphosphate (R11372, EC 4.6.1.17). Catalysed by cyclic pyranopterin monophosphate synthase: moaC (AFK62_06385).
3. Precursor Z => Molybdopterin. Precursor Z + 2 Thiocarboxy-[sulfur-carrier protein] <=> Molybdopterin + 2 Sulfur-carrier protein (R09395, EC 2.8.1.12). Catalysed by molybdopterin synthase catalytic subunit: moaE (AFK62_06395).
4. Molybdopterin => Adenylated molybdopterin. ATP + Molybdopterin <=> Diphosphate + Adenylated molybdopterin (R09726, EC 2.7.7.75). Catalysed by molybdopterin adenylyltransferase: mogA (AFK62_03305).
5. Adenylated molybdopterin => Molybdoenzyme molybdenum cofactor. Adenylated molybdopterin + Molybdate <=> Molybdoenzyme molybdenum cofactor + AMP + H2O (R09735, EC 2.10.1.1). Catalysed by molybdopterin molybdotransferase: AFK62_06635.

Further reactions
- GTP => 2,5-Diamino-6-(5-phospho-D-ribosylamino)pyrimidin-4(3H)-one. GTP + 4 H2O <=> Formate + 2,5-Diamino-6-(5-phospho-D-ribosylamino)pyrimidin-4(3H)-one + 2 Orthophosphate (R00425, EC 3.5.4.25). Catalysed by GTP cyclohydrolase II: ribA (AFK62_10585).
- 7,8-Dihydroneopterin 3'-triphosphate => 6-Pyruvoyltetrahydropterin. 7,8-Dihydroneopterin 3'-triphosphate <=> 6-Pyruvoyltetrahydropterin + Triphosphate (R04286, EC 4.2.3.12). Catalysed by 6-pyruvoyltetrahydropterin/6-carboxytetrahydropterin synthase: AFK62_15720.
- 7,8-Dihydroneopterin 3'-triphosphate <=> 7,8-Dihydromonapterin 3'-triphosphate (R11082, EC 5.1.99.7). Catalysed by D-erythro-7,8-dihydroneopterin triphosphate epimerase: folX (AFK62_13510).
- 7,8-Dihydroneopterin => 7,8-Dihydroxanthopterin. 7,8-Dihydroneopterin + Oxygen <=> 7,8-Dihydroxanthopterin + Formate + Glycolaldehyde (R11037, EC 1.13.11.81). Catalysed by 7,8-dihydroneopterin aldolase/epimerase/oxygenase: folB.
- 7,8-Dihydroneopterin <=> 7,8-Dihydromonapterin (R11073, EC 5.1.99.8). Catalysed by 7,8-dihydroneopterin aldolase/epimerase/oxygenase: folB.
- 7,8-Dihydromonapterin => 5,6,7,8-Tetrahydromonapterin. 5,6,7,8-Tetrahydromonapterin + NADP+ <=> 7,8-Dihydromonapterin + NADPH + H+ (R11019, EC 1.5.1.50). Catalysed by dihydromonapterin reductase / dihydrofolate reductase: AFK62_09165.
- Dihydrofolate <=> Folate. Dihydrofolate + NAD+ <=> Folate + NADH + H+ (R02235, EC 1.5.1.3). Catalysed by dihydrofolate reductase: folA.
- Folate => Tetrahydrofolate. Tetrahydrofolate + 2 NAD+ <=> Folate + 2 NADH + 2 H+ (R00937, EC 1.5.1.3). Catalysed by dihydrofolate reductase: folA.
- Tetrahydrofolate <=> THF-L-glutamate. ATP + Tetrahydrofolate + L-Glutamate <=> ADP + Orthophosphate + THF-L-glutamate (R00942, EC 6.3.2.17). Catalysed by dihydrofolate synthase / folylpolyglutamate synthase: AFK62_13575.
- Folate => Tetrahydrofolate. Tetrahydrofolate + 2 NADP+ <=> Folate + 2 NADPH + 2 H+ (R00940, EC 1.5.1.3). Catalysed by dihydrofolate reductase: folA.
- Dihydrofolate <=> Folate. Dihydrofolate + NADP+ <=> Folate + NADPH + H+ (R02236, EC 1.5.1.3). Catalysed by dihydrofolate reductase: folA.
- 7,8-Dihydrobiopterin => Tetrahydrobiopterin. Tetrahydrobiopterin + NADP+ <=> 7,8-Dihydrobiopterin + NADPH + H+ (R11765, EC 1.5.1.3). Catalysed by dihydrofolate reductase: folA.
- Molybdoenzyme molybdenum cofactor => Guanylyl molybdenum cofactor. Molybdoenzyme molybdenum cofactor + GTP <=> Guanylyl molybdenum cofactor + Diphosphate (R11581, EC 2.7.7.77). Catalysed by molybdenum cofactor guanylyltransferase: mobA (AFK62_19905).
- Molybdoenzyme molybdenum cofactor => Cytidylyl molybdenum cofactor. Molybdoenzyme molybdenum cofactor + CTP <=> Cytidylyl molybdenum cofactor + Diphosphate (R11582, EC 2.7.7.76). Catalysed by molybdenum cofactor cytidylyltransferase: AFK62_19395.
- Chorismate => 4-Amino-4-deoxychorismate. Chorismate + L-Glutamine <=> 4-Amino-4-deoxychorismate + L-Glutamate (R01716, EC 2.6.1.85). Catalysed by para-aminobenzoate synthetase component II: AFK62_18435; para-aminobenzoate synthetase component I: pabB (AFK62_11355).
- 4-Amino-4-deoxychorismate => 4-Aminobenzoate. 4-Amino-4-deoxychorismate <=> 4-Aminobenzoate + Pyruvate (R05553, EC 4.1.3.38). Catalysed by 4-amino-4-deoxychorismate lyase: AFK62_07835.
- THF-polyglutamate <=> THF-polyglutamate. ATP + THF-polyglutamate(n) + L-Glutamate <=> ADP + Orthophosphate + THF-polyglutamate(n+1) (R04241, EC 6.3.2.17). Catalysed by dihydrofolate synthase / folylpolyglutamate synthase: AFK62_13575.

Other genes on the map
- AFK62_06380: molybdopterin biosynthesis protein

Modules complete in this genome
- Tetrahydrofolate biosynthesis, GTP => THF (M00126)
- Molybdenum cofactor biosynthesis, GTP => molybdenum cofactor (M00880)
- PreQ1 biosynthesis, GTP => 7-Aminomethyl-7-deazaguanine (M00988)
